Pathway: Steroid degradation - Pseudomonas viridinivis
KEGG pathway pvii00984
Organism: Pseudomonas viridinivis (Prokaryotes > Bacteria > other Gammaproteobacteria > Pseudomonas)
Derived from the reference map by orthology, which does not show that the pathway is active here.
Only part of this genome's gene assignments is listed here.
Class: Metabolism > Xenobiotics biodegradation and metabolism

Reactions:
3-[(3aS,4S,5R,7aS)-5-Hydroxy-7a-methyl-1-oxooctahydro-1H-inden-4-yl]-3-oxopropanoyl-CoA => Acetyl-CoA + (3aS,4S,5R,7aS)-5-Hydroxy-7a-methyl-1-oxooctahydro-1H-indene-4-carboxyl-CoA. 3-[(3aS,4S,5R,7aS)-5-Hydroxy-7a-methyl-1-oxooctahydro-1H-inden-4-yl]-3-oxopropanoyl-CoA + CoA <=> (3aS,4S,5R,7aS)-5-Hydroxy-7a-methyl-1-oxooctahydro-1H-indene-4-carboxyl-CoA + Acetyl-CoA (R13479, EC 2.3.1.16). Catalysed by acetyl-CoA acyltransferase: fadA (AABC73_19330).
9-Carboxy-6-methyl-3,7-dioxononanoyl-CoA => Acetyl-CoA + 7-Carboxy-4-methyl-5-oxoheptanoyl-CoA. 9-Carboxy-6-methyl-3,7-dioxononanoyl-CoA + CoA <=> 7-Carboxy-4-methyl-5-oxoheptanoyl-CoA + Acetyl-CoA (R13483, EC 2.3.1.16). Catalysed by acetyl-CoA acyltransferase: fadA.
3,24-Dioxocholest-4-en-26-oyl-CoA => Propanoyl-CoA + 3-Oxochol-4-en-24-oyl-CoA. 3,24-Dioxocholest-4-en-26-oyl-CoA + CoA <=> 3-Oxochol-4-en-24-oyl-CoA + Propanoyl-CoA (R13467, EC 2.3.1.16). Catalysed by acetyl-CoA acyltransferase: fadA.
3,22-Dioxochol-4-en-24-oyl-CoA => Acetyl-CoA + 3-Oxopregnene-20-carboxyl-CoA. 3,22-Dioxochol-4-en-24-oyl-CoA + CoA <=> 3-Oxopregnene-20-carboxyl-CoA + Acetyl-CoA (R13471, EC 2.3.1.16). Catalysed by acetyl-CoA acyltransferase: fadA.
